Coenzyme F0 biosynthesis in Nocardiopsis gilva YIM 90087

Class: Cofactor biosynthesis. Proteins placed by automatic annotation (unreviewed entries).

Member: 5-amino-6-(D-ribitylamino)uracil--L-tyrosine 4-hydroxyphenyl transferase (EC 2.5.1.147); 7,8-didemethyl-8-hydroxy-5-deazariboflavin synthase (EC 4.3.1.32). Genes: fbiC (CDO52_24260, A0A223SBH2)
  5-amino-6-(D-ribitylamino)uracil + L-tyrosine + S-adenosyl-L-methionine = 5-amino-5-(4-hydroxybenzyl)-6-(D-ribitylimino)-5,6-dihydrouracil + 2-iminoacetate + 5'-deoxyadenosine + L-methionine + H(+) [RHEA:55200]
  5-amino-5-(4-hydroxybenzyl)-6-(D-ribitylimino)-5,6-dihydrouracil + S-adenosyl-L-methionine = 7,8-didemethyl-8-hydroxy-5-deazariboflavin + 5'-deoxyadenosine + L-methionine + NH4(+) + H(+) [RHEA:55204]
